# Carbohydrate metabolism > nucleotide sugar biosynthesis > GDP-D-mannose biosynthesis > GDP-D-mannose pyrophosphohydrolase (NUDT9)

Organism: Coffea canephora
Source: MapMan bin assignment (PLAZA 5.0)

Genes assigned to this bin (1):
- Cc01_g12140

Identifier: 3.13.1.3
Parent bin: Carbohydrate metabolism > nucleotide sugar biosynthesis > GDP-D-mannose biosynthesis
